Organism: Solanum tuberosum
Source: MapMan bin assignment (Mercator4 v7, UniTato)

Genes assigned to this bin (1):
- Soltu.DM.10G027270

MapMan bin: 17 > 6 > 1 > 4 > 2
Identifier: 17.6.1.4.2
Parent bin: 17 > 6 > 1 > 4
